One subsystem of EMBL GEMs Modestobacter marinus BC501, a genome-scale metabolic model of Modestobacter marinus BC501: 22 reactions and 32 genes.
The model file names no subsystems; reactions are grouped by the subsystem or pathway that their identifiers have in BiGG, VMH, KEGG or MetaCyc, so a group may be only a fragment of its pathway.

- Ethanol + NADP+ <-> Acetaldehyde + H+ + NADPH in the cytosol. Alcohol dehydrogenase (ethanol, NADP) (EC 1.1.1.1, 1.1.1.184, 1.1.1.2), encoded by WP_014740265.1 or WP_014743349.1.
- D-Glycerate 2-phosphate <-> H2O + Phosphoenolpyruvate in the cytosol. Enolase (EC 4.2.1.11), encoded by WP_014739031.1.
- ADP + H+ + Phosphoenolpyruvate -> ATP + Pyruvate in the cytosol. Pyruvate kinase (EC 2.7.1.40), encoded by WP_014741397.1.
- L-Lactate + NAD+ <-> H+ + NADH + Pyruvate in the cytosol. L-lactate dehydrogenase (EC 1.1.1.27), encoded by WP_041797696.1.
- CoA + Pyruvate + 2 Oxidized ferredoxin -> Acetyl-CoA + CO2 + H+ + 2 Reduced ferredoxin in the cytosol. Pyruvate-ferredoxin oxidoreductase (EC 1.2.7.1, 1.2.7.11), no gene assigned.
- ATP + H2O + Pyruvate -> AMP + 2 H+ + Phosphoenolpyruvate + Phosphate in the cytosol. Phosphoenolpyruvate synthase (EC 2.7.9.2), encoded by WP_014740376.1 or WP_014740697.1.
- D-Fructose 1,6-bisphosphate <-> Dihydroxyacetone phosphate + Glyceraldehyde 3-phosphate in the cytosol. Fructose-bisphosphate aldolase (EC 4.1.2.13), encoded by WP_014743084.1.
- Dihydroxyacetone phosphate <-> Glyceraldehyde 3-phosphate in the cytosol. Triose-phosphate isomerase (EC 5.3.1.1), encoded by WP_014741621.1.
- Glyceraldehyde 3-phosphate + NAD+ + Phosphate <-> 3-Phospho-D-glyceroyl phosphate + H+ + NADH in the cytosol. Glyceraldehyde-3-phosphate dehydrogenase (EC 1.2.1.59), encoded by WP_014741623.1.
- 3-Phospho-D-glycerate + ATP <-> 3-Phospho-D-glyceroyl phosphate + ADP in the cytosol. Phosphoglycerate kinase (EC 2.7.2.3), encoded by WP_014741622.1.
- D-Fructose 1,6-bisphosphate + H2O -> D-Fructose 6-phosphate + Phosphate in the cytosol. Fructose-bisphosphatase (EC 3.1.3.11), encoded by WP_014742543.1 or WP_083869999.1.
- D-Glucose 6-phosphate <-> D-Fructose 6-phosphate in the cytosol. Glucose-6-phosphate isomerase (EC 5.3.1.9), encoded by WP_014742282.1.
- NAD+ + Dihydrolipolprotein -> H+ + NADH + Lipoylprotein in the cytosol. Glycine-cleavage complex (EC 1.8.1.4), encoded by WP_014742714.1 and WP_041796133.1.
- GTP + Oxaloacetate -> CO2 + GDP + Phosphoenolpyruvate in the cytosol. PEPCK re (EC 4.1.1.32), encoded by WP_014740931.1 or WP_014743197.1.
- D-Glycerate 2-phosphate <-> 3-Phospho-D-glycerate in the cytosol. Phosphoglycerate mutase (EC 5.4.2.12), encoded by WP_014739774.1 or WP_014739905.1 or WP_014742951.1 or WP_083869708.1.
- D-Glucose 6-phosphate + H2O -> D-Glucose + Phosphate in the cytosol. Glucose-6-phosphate phosphatase (EC 3.1.3.9), encoded by WP_041794839.1.
- ATP + D-Glucose -> ADP + D-Glucose 6-phosphate + H+ in the cytosol. Hexokinase (D-glucose:ATP) (EC 2.7.1.2), encoded by WP_014740787.1 or WP_014741512.1.
- Glycogen -> Branching glycogen in the cytosol. 1,4-alpha-glucan branching enzyme (glycogen -> bglycogen) (EC 2.4.1.18), encoded by WP_014742461.1.
- Branching glycogen -> Glycogen in the cytosol. Glycogen debranching enzyme (bglycogen -> glycogen) (EC 2.4.1.18), encoded by WP_014741651.1 or WP_014742455.1.
- Glycogen + Phosphate -> D-Glucose 1-phosphate in the cytosol. Glycogen phosphorylase, encoded by WP_014742457.1 or WP_014742461.1.
- ATP + D-Glucose 1-phosphate + H+ -> ADPglucose + Diphosphate in the cytosol. Glucose-1-phosphate adenylyltransferase (EC 2.7.7.27), encoded by WP_014738940.1 or WP_014739235.1.
- ADPglucose -> ADP + Glycogen + H+ in the cytosol. Glycogen synthase (ADPGlc) (EC 2.4.1.21), encoded by WP_014738503.1.

Subsystem: Glycolysis / Gluconeogenesis